Integrated stress response (ISR) signaling pathway - Dermatobacter hominis
KEGG pathway dhi04156
Organism: Dermatobacter hominis (Prokaryotes > Bacteria > Actinomycetota > Dermatobacter)
The steps and any description are KEGG's general ones. This genome's genes are matched to them by orthology.
Only part of this genome's gene assignments is listed here.
Class: Cellular Processes > Cell growth and death

## Genes
- dnaK (LH044_09005): molecular chaperone DnaK [K04043]
- dnaK (LH044_12255): molecular chaperone DnaK [K04043]
- groL (LH044_10790): chaperonin GroEL [K04077; EC 5.6.1.7]
- groL (LH044_14740): chaperonin GroEL [K04077; EC 5.6.1.7]
